NAD(+) biosynthesis in Allonocardiopsis opalescens

Class: Cofactor biosynthesis. Proteins placed by automatic annotation (unreviewed entries).

Sub-pathway: iminoaspartate from L-aspartate (oxidase route)
Step 1 of 1: L-aspartate oxidase (EC 1.4.3.16); nicotinate-nucleotide diphosphorylase (carboxylating) (EC 2.4.2.19). Genes: CLV72_103405 (A0A2T0Q7I1)
  L-aspartate + O2 = iminosuccinate + H2O2 [RHEA:25876]
  nicotinate beta-D-ribonucleotide + CO2 + diphosphate = quinolinate + 5-phospho-alpha-D-ribose 1-diphosphate + 2 H(+) [RHEA:12733]

Sub-pathway: nicotinate D-ribonucleotide from nicotinate
Step 1 of 1: nicotinate phosphoribosyltransferase (EC 6.3.4.21). Genes: CLV72_10211 (A0A2T0Q994)
  5-phospho-alpha-D-ribose 1-diphosphate + nicotinate + ATP + H2O = nicotinate beta-D-ribonucleotide + ADP + phosphate + diphosphate [RHEA:36163]

Sub-pathway: deamido-NAD(+) from nicotinate D-ribonucleotide
Step 1 of 1: nicotinate-nucleotide adenylyltransferase (EC 2.7.7.18). Genes: nadD (CLV72_108352, A0A2T0PXT4)
  nicotinate beta-D-ribonucleotide + ATP + H(+) = deamido-NAD(+) + diphosphate [RHEA:22860]

Sub-pathway: NAD(+) from deamido-NAD(+) (L-Gln route)
Step 1 of 1: NAD(+) synthase (glutamine-hydrolyzing) (EC 6.3.5.1). Genes: nadE (CLV72_106170, A0A2T0Q025)
  deamido-NAD(+) + L-glutamine + ATP + H2O = L-glutamate + AMP + diphosphate + NAD(+) + H(+) [RHEA:24384]

Not placed at a step:
Other members. Genes: CLV72_101692 (A0A2T0QDX1)
